Pentose and glucuronate interconversion in Larkinella rosea

Class: Carbohydrate metabolism. Proteins placed by automatic annotation (unreviewed entries).

Member: mannonate dehydratase (EC 4.2.1.8). Genes: EHT25_25425 (A0A3P1BGK6), uxuA (EHT25_19010, A0A3P1BND3), uxuA (EHT25_10035, A0A3P1BS19), EHT25_14500 (A0A3P1BUD0)
  D-mannonate = 2-dehydro-3-deoxy-D-gluconate + H2O [RHEA:20097]
Member: glucuronate isomerase (EC 5.3.1.12). Genes: uxaC (EHT25_19020, A0A3P1BN80)
  aldehydo-D-galacturonate = keto-D-tagaturonate [RHEA:27702]
  D-glucuronate = D-fructuronate [RHEA:13049]
